Entner-Doudoroff pathway in Halostagnicola larsenii XH-48

Genome GCF_000517625.1 (Euryarchaeota); 1 of 1 orthologous groups present.

- Eda, 2-keto-3-deoxy-6-phosphogluconate aldolase (COG0800; EC 4.1.2.14): HALLA_RS15965 (WP_049954476.1, 215 aa)
